MapMan bin: Solute transport > primary active transport > V-type ATPase complex > membrane V0 subcomplex > subunit e
Species: Oryza sativa Kitaake
Database: MapMan bin assignment (PLAZA 5.0)
Identifier: 24.1.1.1.4
Parent bin: Solute transport > primary active transport > V-type ATPase complex > membrane V0 subcomplex

Genes assigned to this bin (1):
- OsKitaake04g295000
